Gene set: KEGG_RIBONUCLEOSIDE-DIPHOSPHATE_REDUCTASE_SUBUNIT_M1
Species: Populus trichocarpa
Database: PlantGSEA
Description: ribonucleoside-diphosphate reductase subunit M1

Genes (3):
Potri.005G087300, Potri.005G194900, Potri.007G076700
